Glycerol degradation via glycerol kinase pathway in Paracoccus haeundaensis

Class: Polyol metabolism. Proteins placed by automatic annotation (unreviewed entries).

Sub-pathway: sn-glycerol 3-phosphate from glycerol
Step 1 of 1: glycerol kinase (EC 2.7.1.30). Genes: glpK (FHD67_05730, A0A5C4R8Z4)
  glycerol + ATP = sn-glycerol 3-phosphate + ADP + H(+) [RHEA:21644]
